Organism: Homo sapiens
Evidence: text mining, prediction, high-throughput screens or automatic expansion of pathway diagrams; not curated as such by hand

Text-mined or predicted regulation:
1. CDK1 (Cyclin-dependent kinase 1) acts on [this gene product] [Sparser; PMID 35055037]
2. HOXA2 (Homeobox protein Hox-A2) represses transcription of [this gene product] [GEREDB; PMID 16221728, 19653318]
3. HAND2 (Heart- and neural crest derivatives-expressed protein 2) induces transcription of [this gene product] [GEREDB; PMID 9671575]
4. LHX8 (LIM/homeobox protein Lhx8) induces transcription of [this gene product] [GEREDB; PMID 12703558]
5. MSX2 (Homeobox protein MSX-2) induces transcription of [this gene product] [GEREDB; PMID 9846382]
6. NFKB1 complex induces transcription of [this gene product] [ExTRI; PMID 11518509]
7. NFKB1+NFKB2 complex induces transcription of [this gene product] [ExTRI; PMID 11518509]
8. NFKB1+REL complex induces transcription of [this gene product] [ExTRI; PMID 11518509]
9. NFKB1+RELA complex induces transcription of [this gene product] [ExTRI; PMID 11518509]
10. NFKB1+RELB complex induces transcription of [this gene product] [ExTRI; PMID 11518509]
11. NFKB2 complex induces transcription of [this gene product] [ExTRI; PMID 11518509]
12. NFKB2+REL complex induces transcription of [this gene product] [ExTRI; PMID 11518509]
13. NFKB2+RELA complex induces transcription of [this gene product] [ExTRI; PMID 11518509]
14. NFKB2+RELB complex induces transcription of [this gene product] [ExTRI; PMID 11518509]
15. REL complex induces transcription of [this gene product] [ExTRI; PMID 11518509]
16. RELA complex induces transcription of [this gene product] [ExTRI; PMID 11518509]
17. RELA+RELB complex induces transcription of [this gene product] [ExTRI; PMID 11518509]
18. RELB complex induces transcription of [this gene product] [ExTRI; PMID 11518509]
19. REL+RELA complex induces transcription of [this gene product] [ExTRI; PMID 11518509]
20. REL+RELB complex induces transcription of [this gene product] [ExTRI; PMID 11518509]
21. SMAD4 (SMAD family member 4) induces transcription of [this gene product] [GEREDB; PMID 18334251]
22. Transcription factors without a cited paper, each regulates transcription of [this gene product]: CEBPA, CTCF, E2F4, EGR1, ESR1, FOS, FOXA1, FOXP1, HNF4A, SOX2, STAT1, TFAP2C, ZNF263 [PAZAR, DoRothEA confidence D]; CTBP2, SUZ12, TCF12 [ENCODE-proximal]; NFKB1 [RegNetwork, TRED, DoRothEA confidence D]; PCGF2 [ReMap, DoRothEA confidence D]
23. Phosphorylation at Ser136 by CDK1 [Sparser; PMID 35055037]

Target: MSX1
Identifier: P28360
Protein name: Homeobox protein MSX-1